IMP biosynthesis via de novo pathway in Priestia megaterium QM B1551

Class: Purine metabolism. Proteins placed by automatic annotation (unreviewed entries).

Sub-pathway: IMP from 5-formamido-1-(5-phospho-D-ribosyl)imidazole-4-carboxamide
Step 1 of 1: IMP cyclohydrolase (EC 3.5.4.10); phosphoribosylaminoimidazolecarboxamide formyltransferase (EC 2.1.2.3). Genes: purH (BMQ_0287, D5DWX4)
  IMP + H2O = 5-formamido-1-(5-phospho-D-ribosyl)imidazole-4-carboxamide [RHEA:18445]
  (6R)-10-formyltetrahydrofolate + 5-amino-1-(5-phospho-beta-D-ribosyl)imidazole-4-carboxamide = 5-formamido-1-(5-phospho-D-ribosyl)imidazole-4-carboxamide + (6S)-5,6,7,8-tetrahydrofolate [RHEA:22192]

Sub-pathway: N(1)-(5-phospho-D-ribosyl)glycinamide from 5-phospho-alpha-D-ribose 1-diphosphate
Step 1 of 2: amidophosphoribosyltransferase (EC 2.4.2.14). Genes: purF (BMQ_0284, D5DWX1)
  5-phospho-beta-D-ribosylamine + L-glutamate + diphosphate = 5-phospho-alpha-D-ribose 1-diphosphate + L-glutamine + H2O [RHEA:14905]
Step 2 of 2: phosphoribosylamine--glycine ligase (EC 6.3.4.13). Genes: purD (BMQ_0288, D5DWX5)
  5-phospho-beta-D-ribosylamine + glycine + ATP = N(1)-(5-phospho-beta-D-ribosyl)glycinamide + ADP + phosphate + H(+) [RHEA:17453]

Sub-pathway: N(2)-formyl-N(1)-(5-phospho-D-ribosyl)glycinamide from N(1)-(5-phospho-D-ribosyl)glycinamide (10-formyl THF route)
Step 1 of 1: phosphoribosylglycinamide formyltransferase 1 (EC 2.1.2.2). Genes: purN (BMQ_0286, D5DWX3)
  N(1)-(5-phospho-beta-D-ribosyl)glycinamide + (6R)-10-formyltetrahydrofolate = N(2)-formyl-N(1)-(5-phospho-beta-D-ribosyl)glycinamide + (6S)-5,6,7,8-tetrahydrofolate + H(+) [RHEA:15053]

Sub-pathway: 5-amino-1-(5-phospho-D-ribosyl)imidazole from N(2)-formyl-N(1)-(5-phospho-D-ribosyl)glycinamide
Step 1 of 2: phosphoribosylformylglycinamidine synthase (EC 6.3.5.3). Genes: purS (BMQ_0281, D5DWW8), purL (BMQ_0283, D5DWX0)
  N(2)-formyl-N(1)-(5-phospho-beta-D-ribosyl)glycinamide + L-glutamine + ATP + H2O = 2-formamido-N(1)-(5-O-phospho-beta-D-ribosyl)acetamidine + L-glutamate + ADP + phosphate + H(+) [RHEA:17129]
Step 1 of 2: phosphoribosylformylglycinamidine synthase (EC 6.3.5.3); glutaminase (EC 3.5.1.2). Genes: purQ (BMQ_0282, D5DWW9)
  N(2)-formyl-N(1)-(5-phospho-beta-D-ribosyl)glycinamide + L-glutamine + ATP + H2O = 2-formamido-N(1)-(5-O-phospho-beta-D-ribosyl)acetamidine + L-glutamate + ADP + phosphate + H(+) [RHEA:17129]
  L-glutamine + H2O = L-glutamate + NH4(+) [RHEA:15889]
Step 2 of 2: phosphoribosylformylglycinamidine cyclo-ligase (EC 6.3.3.1). Genes: purM (BMQ_0285, D5DWX2)
  2-formamido-N(1)-(5-O-phospho-beta-D-ribosyl)acetamidine + ATP = 5-amino-1-(5-phospho-beta-D-ribosyl)imidazole + ADP + phosphate + H(+) [RHEA:23032]

Sub-pathway: 5-amino-1-(5-phospho-D-ribosyl)imidazole-4-carboxylate from 5-amino-1-(5-phospho-D-ribosyl)imidazole (N5-CAIR route)
Step 1 of 2: 5-(carboxyamino)imidazole ribonucleotide synthase (EC 6.3.4.18). Genes: purK (BMQ_0278, D5DWW5)
  5-amino-1-(5-phospho-beta-D-ribosyl)imidazole + hydrogencarbonate + ATP = 5-carboxyamino-1-(5-phospho-D-ribosyl)imidazole + ADP + phosphate + 2 H(+) [RHEA:19317]
Step 2 of 2: 5-(carboxyamino)imidazole ribonucleotide mutase (EC 5.4.99.18). Genes: purE (BMQ_0277, D5DWW4)
  5-carboxyamino-1-(5-phospho-D-ribosyl)imidazole + H(+) = 5-amino-1-(5-phospho-D-ribosyl)imidazole-4-carboxylate [RHEA:13193]

Sub-pathway: 5-amino-1-(5-phospho-D-ribosyl)imidazole-4-carboxamide from 5-amino-1-(5-phospho-D-ribosyl)imidazole-4-carboxylate
Step 1 of 2: phosphoribosylaminoimidazolesuccinocarboxamide synthase (EC 6.3.2.6). Genes: purC (BMQ_0280, D5DWW7)
  5-amino-1-(5-phospho-D-ribosyl)imidazole-4-carboxylate + L-aspartate + ATP = (2S)-2-[5-amino-1-(5-phospho-beta-D-ribosyl)imidazole-4-carboxamido]succinate + ADP + phosphate + 2 H(+) [RHEA:22628]
Step 2 of 2: adenylosuccinate lyase (EC 4.3.2.2). Genes: purB (BMQ_0279, D5DWW6)
  (2S)-2-[5-amino-1-(5-phospho-beta-D-ribosyl)imidazole-4-carboxamido]succinate = 5-amino-1-(5-phospho-beta-D-ribosyl)imidazole-4-carboxamide + fumarate [RHEA:23920]
  N(6)-(1,2-dicarboxyethyl)-AMP = fumarate + AMP [RHEA:16853]

Sub-pathway: formate from 10-formyl-5,6,7,8-tetrahydrofolate
Step 1 of 1: formyltetrahydrofolate deformylase (EC 3.5.1.10). Genes: purU (BMQ_4061, D5DPX2)
  (6R)-10-formyltetrahydrofolate + H2O = (6S)-5,6,7,8-tetrahydrofolate + formate + H(+) [RHEA:19833]
